Pathway: Plant hormone signal transduction - Cucurbita maxima (winter squash) (part 1 of 2)
KEGG pathway cmax04075
Organism: Cucurbita maxima (winter squash) (Eukaryotes > Plants > Eudicots > Cucumber family)
Genes are placed on KEGG's reference pathway by orthology. The organism may not use every step.
Class: Environmental Information Processing > Signal transduction

## Interactions and regulation (reference wiring, genes placed by orthology)
- Key: -> activation, -| inhibition, => induced expression, =| repressed expression, --- binding, -+- dissociation, ..> indirect effect, -/- lost interaction, ... state change.
- Indole-3-acetate is linked to 111488788 [TIR1] group (111488788 [TIR1], 111478106 [TIR1], 111497784 [TIR1], 111496678 [TIR1]) and the complex of 111487118 [TMK] group (111487118 [TMK], 111494261 [TMK], 111498619 [TMK], 111499211 [TMK], 111481571 [TMK], 111466570 [TMK], 111471634 [TMK], 111488988 [TMK], 111489829 [TMK], 111487117 [TMK]) + 111488844 [ABP] (relation type not given)
- 111488788 [TIR1] group -| 111492695 [IAA] group (111492695 [IAA], 111492708 [IAA], 111492157 [IAA], 111467083 [IAA], 111479861 [IAA], 111480069 [IAA], 111480070 [IAA], 111485238 [IAA], 111472962 [IAA], 111475521 [IAA], 111479547 [IAA], 111497208 [IAA], 111487977 [IAA], 111487978 [IAA], 111491207 [IAA], 111495646 [IAA], 111498041 [IAA], 111485284 [IAA], 111466867 [IAA], 111473080 [IAA], 111475690 [IAA], 111493783 [IAA], 111493578 [IAA], 111494782 [IAA], 111494790 [IAA], 111476655 [IAA], 111481003 [IAA], 111467463 [IAA], 111465674 [IAA], 111473119 [IAA], 111492883 [IAA], 111480294 [IAA], 111465422 [IAA], 111483950 [IAA], 111474863 [IAA], 111496059 [IAA], 111495511 [IAA], 111497644 [IAA], 111497647 [IAA], 111498932 [IAA], 111499384 [IAA], 111499386 [IAA], 111479733 [IAA], 111488670 [IAA], 111488703 [IAA], 111490866 [IAA], 111469303 [IAA], 111471496 [IAA]) (ubiquitination)
- 111492695 [IAA] group -+- 111465314 [ARF] group (111465314 [ARF], 111474476 [ARF], 111481275 [ARF], 111483404 [ARF], 111498102 [ARF], 111489923 [ARF], 111469022 [ARF], 111470109 [ARF], 111496891 [ARF], 111478563 [ARF], 111473472 [ARF], 111479051 [ARF], 111490974 [ARF], 111495939 [ARF], 111491620 [ARF], 111471182 [ARF], 111486985 [ARF], 111489656 [ARF], 111483725 [ARF], 111486943 [ARF], 111483586 [ARF], 111477748 [ARF])
- 111465314 [ARF] group => 111492695 [IAA] group; 111478730 [GH3] group (111478730 [GH3], 111480114 [GH3], 111469778 [GH3], 111476851 [GH3], 111478067 [GH3], 111483372 [GH3], 111492879 [GH3], 111479427 [GH3], 111483735 [GH3], 111497055 [GH3], 111483268 [GH3], 111484069 [GH3]); 111469290 [SAUR] group (111469290 [SAUR], 111499691 [SAUR], 111498817 [SAUR], 111476970 [SAUR], 111479275 [SAUR], 111479483 [SAUR], 111468411 [SAUR], 111468443 [SAUR], 111469701 [SAUR], 111470869 [SAUR], 111499692 [SAUR], 111484390 [SAUR], 111480907 [SAUR], 111496367 [SAUR], 111468489 [SAUR], 111468496 [SAUR], 111476547 [SAUR], 111478079 [SAUR], 111498073 [SAUR], 111481278 [SAUR], 111475639 [SAUR], 111471159 [SAUR], 111474792 [SAUR], 111488337 [SAUR], 111499611 [SAUR], 111477631 [SAUR], 111484006 [SAUR], 111495230 [SAUR], 111483728 [SAUR], 111499325 [SAUR], 111484316 [SAUR], 111499682 [SAUR], 111472971 [SAUR], 111468494 [SAUR], 111470119 [SAUR], 111499684 [SAUR], 111499687 [SAUR], 111499690 [SAUR], 111499934 [SAUR], 111486309 [SAUR], 111484320 [SAUR], 111484325 [SAUR], 111484393 [SAUR], 111484395 [SAUR], 111484396 [SAUR], 111484397 [SAUR], 111484398 [SAUR], 111484399 [SAUR], 111484400 [SAUR], 111484401 [SAUR], 111484404 [SAUR], 111492083 [SAUR], 111499693 [SAUR], 111497378 [SAUR], 111486307 [SAUR])
- 111487118 [TMK] group -> 111496134 [PMA1] group (111496134 [PMA1], 111495316 [PMA1], 111470854 [PMA1], 111485364 [PMA1], 111491838 [PMA1], 111487087 [PMA1], 111493341 [PMA1], 111472769 [PMA1], 111490248 [PMA1], 111481068 [PMA1], 111479586 [PMA1], 111468582 [PMA1], 111485609 [PMA1]); 111492695 [IAA] group; 111479957 [MKK4_5]/111493349 [MKK4_5] (phosphorylation)
- 111487118 [TMK] group -| 111495051 [TAA1] group (111495051 [TAA1], 111496597 [TAA1], 111485740 [TAA1], 111490275 [TAA1], 111470731 [TAA1]); 111485188 [PP2C] group (111485188 [PP2C], 111489250 [PP2C], 111467353 [PP2C], 111493428 [PP2C], 111494632 [PP2C], 111499429 [PP2C], 111492731 [PP2C], 111495936 [PP2C], 111479918 [PP2C], 111483131 [PP2C], 111492118 [PP2C]) (phosphorylation)
- 111479957 [MKK4_5]/111493349 [MKK4_5] -> 111492741 [MPK3]/111492151 [MPK6]/111496603 [MPK6] (phosphorylation)
- Zeatin/N6-(Delta2-Isopentenyl)-adenine/Dihydrozeatin is linked to 111489473 [AHK2_3_4] group (111489473 [AHK2_3_4], 111483572 [AHK2_3_4], 111487862 [AHK2_3_4], 111469741 [AHK2_3_4], 111487994 [AHK2_3_4], 111486406 [AHK2_3_4], 111489827 [AHK2_3_4], 111497614 [AHK2_3_4]) (relation type not given)
- 111489473 [AHK2_3_4] group -> 111479501 [AHP] group (111479501 [AHP], 111492700 [AHP], 111480083 [AHP], 111488738 [AHP], 111492964 [AHP], 111493478 [AHP], 111472263 [AHP], 111494387 [AHP], 111499060 [AHP], 111490776 [AHP], 111468539 [AHP], 111473126 [AHP], 111469346 [AHP], 111479034 [AHP], 111496354 [AHP]) (phosphorylation)
- 111479501 [AHP] group -> 111476609 [ARR-B]/111496436 [ARR-B]/111498799 [ARR-B] (phosphorylation)
- 111476609 [ARR-B]/111496436 [ARR-B]/111498799 [ARR-B] => 111489481 [ARR-A] group (111489481 [ARR-A], 111485658 [ARR-A], 111486903 [ARR-A], 111465933 [ARR-A], 111482353 [ARR-A], 111487540 [ARR-A], 111488059 [ARR-A], 111491863 [ARR-A], 111466046 [ARR-A], 111489700 [ARR-A])
- Gibberellin A1/Gibberellin A4 is linked to 111497844 [GID1] group (111497844 [GID1], 111467894 [GID1], 111488829 [GID1], 111469829 [GID1]) (relation type not given)
- 111497844 [GID1] group -> 111487159 [DELLA] group (111487159 [DELLA], 111489223 [DELLA], 111492824 [DELLA], 111486974 [DELLA], 111481890 [DELLA], 111495240 [DELLA], 111472091 [DELLA], 111485164 [DELLA])
- 111487159 [DELLA] group -+- 111481266 [PIF] group (111481266 [PIF], 111477038 [PIF], 111468592 [PIF3], 111493939 [PIF3])
- 111481166 [GID2]/111477283 [GID2]/111491869 [GID2] -| 111487159 [DELLA] group (ubiquitination)
- Abscisate is linked to 111490017 [PYL] group (111490017 [PYL], 111482759 [PYL], 111489244 [PYL], 111473307 [PYL], 111479099 [PYL], 111488722 [PYL], 111490972 [PYL], 111467559 [PYL], 111491679 [PYL], 111481501 [PYL], 111489258 [PYL], 111470284 [PYL], 111474695 [PYL], 111478317 [PYL], 111498494 [PYL], 111465092 [PYL], 111466241 [PYL], 111471565 [PYL], 111487549 [PYL], 111498192 [PYL], 111467009 [PYL]) (relation type not given)
- 111490017 [PYL] group -| 111485188 [PP2C] group
- 111485188 [PP2C] group -| 111478475 [SNRK2] group (111478475 [SNRK2], 111465060 [SNRK2], 111486055 [SNRK2], 111499972 [SNRK2], 111498437 [SNRK2], 111470368 [SNRK2], 111466042 [SNRK2], 111467223 [SNRK2], 111496805 [SNRK2], 111499644 [SNRK2]) (dephosphorylation)
- 111478475 [SNRK2] group -> 111477334 [ABF] group (111477334 [ABF], 111485501 [ABF], 111486047 [ABF], 111470945 [ABF], 111490752 [ABF], 111496444 [ABF], 111491837 [ABF], 111487275 [ABF], 111487283 [ABF], 111486694 [ABF], 111488941 [ABF], 111481643 [ABF], 111483731 [ABF], 111489152 [ABF], 111498811 [ABF], 111480681 [ABF], 111465189 [ABF])
- Ethylene is linked to 111487940 [ETR] group (111487940 [ETR], 111474519 [ETR], 111491724 [ETR], 111479148 [ETR], 111465362 [ETR], 111474608 [ETR], 111497779 [ETR]) (relation type not given)
- 111487940 [ETR] group -> 111478020 [CTR1]/111498580 [CTR1]/111481573 [CTR1]
- 111478020 [CTR1]/111498580 [CTR1]/111481573 [CTR1] -| 111479957 [MKK4_5]/111493349 [MKK4_5] (indirect effect)
- 111479957 [MKK4_5]/111493349 [MKK4_5] -> 111492151 [MPK6]/111496603 [MPK6] (phosphorylation)
- 111492151 [MPK6]/111496603 [MPK6] -> 111471133 [EIN2]/111477960 [EIN2] (indirect effect)
- 111471133 [EIN2]/111477960 [EIN2] -> 111466615 [EIN3] group (111466615 [EIN3], 111466624 [EIN3], 111487205 [EIN3], 111479871 [EIN3], 111488933 [EIN3], 111485406 [EIN3], 111482971 [EIN3])
- 111466615 [EIN3] group -> 111491612 [ERF1] group (111491612 [ERF1], 111480113 [ERF1], 111467117 [ERF1], 111474018 [ERF1], 111497706 [ERF1], 111494786 [ERF1], 111499095 [ERF1])
- 111496162 [EBF1_2] group (111496162 [EBF1_2], 111485028 [EBF1_2], 111491768 [EBF1_2], 111480444 [EBF1_2], 111476613 [EBF1_2], 111493622 [EBF1_2], 111465470 [EBF1_2]) -| 111466615 [EIN3] group (ubiquitination)
- Brassinolide is linked to 111477860 [BRI1]/111497045 [BRI1] (relation type not given)
- the complex of 111477860 [BRI1]/111497045 [BRI1] + 111482598 [BAK1]/111499418 [BAK1] -> 111481316 [BSK] group (111481316 [BSK], 111483709 [BSK], 111475243 [BSK], 111495994 [BSK], 111479697 [BSK], 111476468 [BSK], 111479887 [BSK], 111473813 [BSK], 111490855 [BSK], 111493961 [BSK], 111469792 [BSK]) (phosphorylation)
- the complex of 111477860 [BRI1]/111497045 [BRI1] + 111482598 [BAK1]/111499418 [BAK1] -+- 111476759 [BKI1] group (111476759 [BKI1], 111481153 [BKI1], 111496496 [BKI1], 111492254 [BKI1])
- (-)-Jasmonoyl-L-isoleucine is linked to 111477426 [COI-1]/111490898 [COI-1] (relation type not given)
- 111477426 [COI-1]/111490898 [COI-1] -| 111479616 [JAZ] group (111479616 [JAZ], 111490220 [JAZ], 111485713 [JAZ], 111474022 [JAZ], 111495836 [JAZ], 111467486 [JAZ], 111495671 [JAZ], 111488365 [JAZ], 111494570 [JAZ], 111480006 [JAZ], 111488686 [JAZ], 111492925 [JAZ]) (ubiquitination)
- 111479616 [JAZ] group -+- 111498362 [MYC2] group (111498362 [MYC2], 111500264 [MYC2], 111466936 [MYC2], 111490839 [MYC2])
- 111497162 [ASK6_7_9] group (111497162 [ASK6_7_9], 111483855 [ASK6_7_9], 111486049 [ASK6_7_9], 111478590 [ASK6_7_9], 111468215 [ASK6_7_9], 111469649 [ASK6_7_9]) -| 111496086 [BZR1_2] group (111496086 [BZR1_2], 111478484 [BZR1_2], 111496902 [BZR1_2], 111491830 [BZR1_2]) (phosphorylation)
- 111496086 [BZR1_2] group => 111485079 [TCH4]/111485684 [TCH4]/111485078 [TCH4]; 111497093 [CYCD3] group (111497093 [CYCD3], 111481144 [CYCD3], 111483033 [CYCD3], 111477243 [CYCD3], 111486045 [CYCD3], 111495987 [CYCD3], 111470958 [CYCD3], 111480525 [CYCD3])
- Salicylate is linked to 111495070 [NPR1] group (111495070 [NPR1], 111482285 [NPR1], 111472954 [NPR1], 111479544 [NPR1], 111467143 [NPR1], 111483352 [NPR1], 111466001 [NPR1], 111490399 [NPR1]) (relation type not given)
- 111495070 [NPR1] group -> 111466587 [TGA] group (111466587 [TGA], 111482289 [TGA], 111466645 [TGA], 111469991 [TGA], 111469998 [TGA], 111470005 [TGA], 111489837 [TGA], 111470067 [TGA], 111470444 [TGA], 111471612 [TGA], 111489632 [TGA], 111480754 [TGA], 111482940 [TGA], 111481630 [TGA], 111483729 [TGA], 111496048 [TGA], 111486530 [TGA], 111487619 [TGA])
- 111466587 [TGA] group => 111475767 [PR1] group (111475767 [PR1], 111471017 [PR1], 111471020 [PR1], 111471021 [PR1], 111471022 [PR1], 111471019 [PR1], 111471049 [PR1], 111471050 [PR1], 111471054 [PR1], 111471055 [PR1], 111471056 [PR1], 111471057 [PR1], 111471058 [PR1], 111471059 [PR1], 111475189 [PR1], 111472186 [PR1], 111472189 [PR1], 111472190 [PR1], 111472191 [PR1], 111472192 [PR1], 111472193 [PR1], 111470559 [PR1], 111470565 [PR1], 111473362 [PR1], 111473363 [PR1], 111473364 [PR1], 111473365 [PR1], 111473367 [PR1], 111473368 [PR1], 111473370 [PR1], 111473371 [PR1], 111473373 [PR1], 111473374 [PR1], 111473375 [PR1], 111473376 [PR1], 111473377 [PR1], 111473378 [PR1], 111473380 [PR1], 111473381 [PR1], 111473382 [PR1], 111473383 [PR1], 111472574 [PR1], 111474487 [PR1], 111474488 [PR1], 111474489 [PR1], 111475254 [PR1], 111475255 [PR1], 111475562 [PR1], 111485526 [PR1], 111475711 [PR1], 111485854 [PR1], 111470972 [PR1], 111470990 [PR1], 111474222 [PR1], 111474223 [PR1], 111474224 [PR1], 111474225 [PR1], 111486179 [PR1], 111486181 [PR1], 111486182 [PR1], 111486183 [PR1], 111470471 [PR1], 111470472 [PR1], 111470477 [PR1], 111470478 [PR1], 111470480 [PR1], 111470481 [PR1], 111470482 [PR1], 111470483 [PR1], 111470484 [PR1], 111471018 [PR1], 111470474 [PR1], 111472188 [PR1])
- 111481800 [PSK] group (111481800 [PSK], 111498637 [PSK], 111497011 [PSK], 111483027 [PSK], 111478122 [PSK]) -> the complex of 111486697 [PSKR1]/111488483 [PSKR1]/111482716 [PSKR2] + 111482598 [BAK1]/111499418 [BAK1] + 111479504 [CALM] group (111479504 [CALM], 111466118 [CALM], 111467289 [CALM], 111485532 [CALM], 111483939 [CALM], 111467700 [CALM], 111491576 [CALM], 111466922 [CALM], 111489598 [CALM], 111491022 [CALM])
- 111486697 [PSKR1]/111488483 [PSKR1]/111482716 [PSKR2] -> 111472371 [CPK] group (111472371 [CPK], 111480569 [CPK], 111490265 [CPK], 111469720 [CPK], 111476745 [CPK], 111498599 [CPK], 111468164 [CPK], 111483276 [CPK], 111484373 [CPK], 111466769 [CPK], 111482034 [CPK], 111490714 [CPK], 111490723 [CPK], 111467585 [CPK], 111496693 [CPK], 111465983 [CPK], 111467188 [CPK], 111486445 [CPK], 111478093 [CPK], 111479689 [CPK], 111483991 [CPK], 111495233 [CPK], 111497332 [CPK], 111477144 [CPK], 111481601 [CPK], 111470785 [CPK], 111476669 [CPK], 111481092 [CPK], 111485422 [CPK], 111498788 [CPK], 111476413 [CPK], 111478691 [CPK], 111487223 [CPK], 111499701 [CPK], 111471887 [CPK], 111470921 [CPK], 111498107 [CPK], 111497146 [CPK])
- 111486697 [PSKR1]/111488483 [PSKR1]/111482716 [PSKR2] -> 111470328 [CNGC17] via 3',5'-Cyclic GMP
- 111472371 [CPK] group -> 111497840 [glnA] group (111497840 [glnA], 111489064 [glnA], 111488088 [glnA], 111492678 [glnA], 111478799 [glnA], 111482166 [glnA], 111479038 [glnA], 111472242 [glnA]) (phosphorylation)
- 111470328 [CNGC17] is linked to Potassium cation (relation type not given)
- 111470328 [CNGC17] -> 111479504 [CALM] group via Calcium cation
- 111479504 [CALM] group -> 111485194 [YUCCA] group (111485194 [YUCCA], 111472215 [YUCCA], 111479822 [YUCCA], 111488498 [YUCCA], 111491978 [YUCCA], 111480605 [YUCCA], 111488259 [YUCCA], 111466845 [YUCCA], 111470307 [YUCCA], 111475610 [YUCCA], 111496215 [YUCCA], 111496231 [YUCCA], 111498128 [YUCCA], 111491238 [YUCCA], 111473159 [YUCCA], 111482394 [YUCCA], 111492341 [YUCCA])
- the complex of 111486697 [PSKR1]/111488483 [PSKR1]/111482716 [PSKR2] + 111482598 [BAK1]/111499418 [BAK1] --- 111496134 [PMA1] group
- 111496134 [PMA1] group is linked to H+ (relation type not given)

## Genes
- 111470203: auxin transporter-like protein 2 [K13946]
- 111486236: auxin transporter-like protein 2 [K13946]
- 111486886: auxin transporter-like protein 3 [K13946]
- 111491099: auxin transporter-like protein 2 [K13946]
- 111489796: auxin transporter-like protein 3 [K13946]
- 111478219: auxin transporter-like protein 4 [K13946]
- 111466192: auxin transporter-like protein 4 [K13946]
- 111468472: auxin transporter-like protein 2 [K13946]
- 111486960: auxin transporter-like protein 1 isoform X1 [K13946]
- 111489097: auxin transporter-like protein 1 isoform X1 [K13946]
- 111469798: auxin transporter-like protein 5 [K13946]
- 111481953: auxin transporter-like protein 2 [K13946]
- 111492695: auxin-responsive protein IAA26-like [K14484]
- 111492708: auxin-induced protein AUX22-like isoform X1 [K14484]
- 111492157: auxin-responsive protein IAA8-like isoform X1 [K14484]
- 111467083: auxin-induced protein AUX28-like [K14484]
- 111479861: auxin-responsive protein IAA26-like [K14484]
- 111480069: auxin-responsive protein IAA14-like [K14484]
- 111480070: auxin-responsive protein IAA4-like [K14484]
- 111485238: auxin-responsive protein IAA27-like [K14484]
- 111472962: auxin-responsive protein IAA14-like [K14484]
- 111475521: auxin-responsive protein IAA16-like isoform X1 [K14484]
- 111479547: auxin-induced protein 22A-like [K14484]
- 111497208: auxin-responsive protein IAA9-like isoform X1 [K14484]
- 111487977: auxin-induced protein AUX28-like [K14484]
- 111487978: auxin-induced protein 22D-like [K14484]
- 111491207: auxin-responsive protein IAA16-like isoform X1 [K14484]
- 111495646: auxin-responsive protein IAA1-like [K14484]
- 111498041: auxin-induced protein AUX22-like [K14484]
- 111485284: auxin-responsive protein IAA11-like [K14484]
- 111466867: auxin-responsive protein IAA11-like [K14484]
- 111473080: auxin-responsive protein IAA7-like [K14484]
- 111475690: auxin-responsive protein IAA14-like [K14484]
- 111493783: auxin-induced protein 22D-like [K14484]
- 111493578: auxin-responsive protein IAA14-like [K14484]
- 111494782: auxin-responsive protein IAA14-like isoform X1 [K14484]
- 111494790: auxin-responsive protein IAA4-like [K14484]
- 111476655: auxin-responsive protein IAA28-like isoform X1 [K14484]
- 111481003: auxin-responsive protein IAA29-like isoform X1 [K14484]
- 111467463: auxin-responsive protein IAA32-like [K14484]
- 111465674: auxin-induced protein 22D-like [K14484]
- 111473119: auxin-responsive protein IAA4-like [K14484]
- 111492883: auxin-induced protein 22A-like [K14484]
- 111480294: auxin-responsive protein IAA16-like isoform X1 [K14484]
- 111465422: auxin-responsive protein IAA16-like [K14484]
- 111483950: auxin-responsive protein IAA32-like isoform X1 [K14484]
- 111474863: auxin-induced protein 22B-like [K14484]
- 111496059: auxin-responsive protein IAA9-like [K14484]
- 111495511: auxin-responsive protein IAA27-like [K14484]
- 111497644: auxin-induced protein AUX28-like [K14484]
- 111497647: auxin-induced protein 22D-like [K14484]
- 111498932: auxin-responsive protein IAA13-like isoform X1 [K14484]
- 111499384: auxin-induced protein 22B-like [K14484]
- 111499386: auxin-responsive protein IAA14-like [K14484]
- 111479733: auxin-responsive protein IAA13-like isoform X1 [K14484]
- 111488670: auxin-responsive protein IAA27-like [K14484]
- 111488703: auxin-induced protein AUX22-like [K14484]
- 111490866: auxin-responsive protein IAA11-like [K14484]
- 111469303: auxin-responsive protein IAA29-like [K14484]
- 111471496: auxin-induced protein 22D-like [K14484]
- 111488788: protein TRANSPORT INHIBITOR RESPONSE 1-like [K14485]
- 111478106: transport inhibitor response 1-like protein Os04g0395600 isoform X1 [K14485]
- 111497784: protein TRANSPORT INHIBITOR RESPONSE 1-like [K14485]
- 111496678: protein AUXIN SIGNALING F-BOX 2-like [K14485]
- 111465314: auxin response factor 19-like isoform X1 [K14486]
- 111474476: auxin response factor 19-like isoform X1 [K14486]
- 111481275: auxin response factor 5-like isoform X1 [K14486]
- 111483404: auxin response factor 9-like [K14486]
- 111498102: auxin response factor 18-like [K14486]
- 111489923: auxin response factor 1-like isoform X1 [K14486]
- 111469022: auxin response factor 9-like isoform X1 [K14486]
- 111470109: auxin response factor 1-like [K14486]
- 111496891: auxin response factor 3-like isoform X1 [K14486]
- 111478563: auxin response factor 3 isoform X1 [K14486]
- 111473472: auxin response factor 5-like isoform X1 [K14486]
- 111479051: auxin response factor 9-like isoform X1 [K14486]
- 111490974: auxin response factor 9-like isoform X1 [K14486]
- 111495939: auxin response factor 17-like [K14486]
- 111491620: auxin response factor 18-like [K14486]
- 111471182: auxin response factor 18-like [K14486]
- 111486985: auxin response factor 8-like isoform X1 [K14486]
- 111489656: auxin response factor 8-like [K14486]
- 111483725: auxin response factor 4-like isoform X1 [K14486]
- 111486943: auxin response factor 2B-like isoform X1 [K14486]
- 111483586: auxin response factor 18 [K14486]
- 111477748: auxin response factor 6-like [K14486]
- 111478730: probable indole-3-acetic acid-amido synthetase GH3.1 [K14487]
- 111480114: indole-3-acetic acid-amido synthetase GH3.17 [K14487]
- 111469778: indole-3-acetic acid-amido synthetase GH3.6-like [K14487]
- 111476851: indole-3-acetic acid-amido synthetase GH3.6 [K14487]
- 111478067: indole-3-acetic acid-amido synthetase GH3.3-like isoform X1 [K14487]
- 111483372: probable indole-3-acetic acid-amido synthetase GH3.1 [K14487]
- 111492879: putative indole-3-acetic acid-amido synthetase GH3.9 isoform X1 [K14487]
- 111479427: probable indole-3-acetic acid-amido synthetase GH3.1 [K14487]
- 111483735: indole-3-acetic acid-amido synthetase GH3.6-like [K14487]
- 111497055: probable indole-3-acetic acid-amido synthetase GH3.1 [K14487]
- 111483268: indole-3-acetic acid-amido synthetase GH3.6-like [K14487]
- 111484069: indole-3-acetic acid-amido synthetase GH3.10 [K14487]
- 111469290: auxin-responsive protein SAUR72-like [K14488]
- 111499691: auxin-responsive protein SAUR24-like [K14488]
- 111498817: auxin-induced protein 15A-like [K14488]
- 111476970: auxin-induced protein 6B [K14488]
- 111479275: auxin-responsive protein SAUR32-like [K14488]
- 111479483: auxin-responsive protein SAUR36-like [K14488]
- 111468411: auxin-responsive protein SAUR50-like [K14488]
- 111468443: auxin-induced protein 6B-like [K14488]
- 111469701: auxin-responsive protein SAUR71-like [K14488]
- 111470869: auxin-responsive protein SAUR36-like [K14488]
- 111499692: auxin-responsive protein SAUR24-like [K14488]
- 111484390: auxin-responsive protein SAUR24-like [K14488]
- 111480907: auxin-responsive protein SAUR32-like [K14488]
- 111496367: auxin-responsive protein SAUR50-like [K14488]
- 111468489: auxin-induced protein 15A-like [K14488]
- 111468496: auxin-responsive protein SAUR21-like [K14488]
- 111476547: auxin-responsive protein SAUR72-like [K14488]
- 111478079: auxin-induced protein 15A-like [K14488]
- 111498073: auxin-responsive protein SAUR36-like [K14488]
- 111481278: auxin-induced protein 6B-like [K14488]
- 111475639: auxin-responsive protein SAUR50-like [K14488]
- 111471159: auxin-responsive protein SAUR50-like [K14488]
- 111474792: auxin-induced protein 6B-like [K14488]
- 111488337: auxin-responsive protein SAUR50-like [K14488]
- 111499611: auxin-responsive protein SAUR71-like [K14488]
- 111477631: uncharacterized protein LOC111477631 [K14488]
- 111484006: auxin-responsive protein SAUR21-like [K14488]
- 111495230: auxin-responsive protein SAUR71-like [K14488]
- 111483728: auxin-responsive protein SAUR71-like [K14488]
- 111499325: auxin-responsive protein SAUR36-like [K14488]
- 111484316: auxin-responsive protein SAUR50-like [K14488]
- 111499682: auxin-responsive protein SAUR21-like [K14488]
- 111472971: auxin-responsive protein SAUR32-like [K14488]
- 111468494: auxin-induced protein X10A-like [K14488]
- 111470119: uncharacterized protein LOC111470119 isoform X1 [K14488]
- 111499684: auxin-responsive protein SAUR21-like [K14488]
- 111499687: auxin-responsive protein SAUR24-like [K14488]
- 111499690: auxin-responsive protein SAUR24-like [K14488]
- 111499934: auxin-responsive protein SAUR50-like [K14488]
- 111486309: auxin-induced protein X15-like [K14488]
- 111484320: auxin-responsive protein SAUR50-like [K14488]
- 111484325: auxin-responsive protein SAUR21-like [K14488]
- 111484393: auxin-responsive protein SAUR21-like [K14488]
- 111484395: auxin-responsive protein SAUR21-like [K14488]
- 111484396: auxin-responsive protein SAUR23-like [K14488]
- 111484397: auxin-responsive protein SAUR24-like [K14488]
- 111484398: auxin-responsive protein SAUR24-like [K14488]
- 111484399: auxin-responsive protein SAUR24-like [K14488]
- 111484400: auxin-responsive protein SAUR24-like [K14488]
- 111484401: auxin-responsive protein SAUR21-like [K14488]
- 111484404: auxin-responsive protein SAUR24-like [K14488]
- 111492083: auxin-responsive protein SAUR50-like [K14488]
- 111499693: auxin-responsive protein SAUR24-like [K14488]
- 111497378: auxin-responsive protein SAUR50-like [K14488]
- 111486307: auxin-responsive protein SAUR50-like [K14488]
- 111488844: auxin-binding protein T85 [K27415]
- 111487118: receptor protein kinase TMK1-like [K00924; EC 2.7.11.1]
- 111494261: receptor-like kinase TMK4 [K00924; EC 2.7.11.1]
- 111498619: receptor-like kinase TMK3 [K00924; EC 2.7.11.1]
- 111499211: receptor-like kinase TMK4 isoform X1 [K00924; EC 2.7.11.1]
- 111481571: receptor-like kinase TMK3 [K00924; EC 2.7.11.1]
- 111466570: receptor-like kinase TMK3 [K00924; EC 2.7.11.1]
- 111471634: receptor-like kinase TMK3 [K00924; EC 2.7.11.1]
- 111488988: receptor protein kinase TMK1-like [K00924; EC 2.7.11.1]
- 111489829: receptor protein kinase TMK1-like [K00924; EC 2.7.11.1]
- 111487117: receptor protein kinase TMK1-like [K00924; EC 2.7.11.1]
- 111479957: mitogen-activated protein kinase kinase 5-like [K13413; EC 2.7.12.2]
- 111493349: mitogen-activated protein kinase kinase 5-like [K13413; EC 2.7.12.2]
- 111492741: mitogen-activated protein kinase 3-like isoform X1 [K20536; EC 2.7.11.24]
- 111492151: mitogen-activated protein kinase homolog MMK1-like [K14512; EC 2.7.11.24]
- 111496603: mitogen-activated protein kinase homolog MMK1 [K14512; EC 2.7.11.24]
- 111495051: tryptophan aminotransferase-related protein 1 [K16903; EC 2.6.1.99]
- 111496597: L-tryptophan--pyruvate aminotransferase 1-like [K16903; EC 2.6.1.99]
- 111485740: tryptophan aminotransferase-related protein 2-like [K16903; EC 2.6.1.99]
- 111490275: tryptophan aminotransferase-related protein 2-like [K16903; EC 2.6.1.99]
- 111470731: tryptophan aminotransferase-related protein 2-like [K16903; EC 2.6.1.99]
- 111485188: probable protein phosphatase 2C 24 [K14497; EC 3.1.3.16]
- 111489250: probable protein phosphatase 2C 24 isoform X1 [K14497; EC 3.1.3.16]
- 111467353: probable protein phosphatase 2C 75 isoform X1 [K14497; EC 3.1.3.16]
- 111493428: probable protein phosphatase 2C 24 [K14497; EC 3.1.3.16]
- 111494632: probable protein phosphatase 2C 6 [K14497; EC 3.1.3.16]
- 111499429: probable protein phosphatase 2C 53 [K14497; EC 3.1.3.16]
- 111492731: protein phosphatase 2C 16-like [K14497; EC 3.1.3.16]
- 111495936: probable protein phosphatase 2C 50 isoform X1 [K14497; EC 3.1.3.16]
- 111479918: probable protein phosphatase 2C 50 [K14497; EC 3.1.3.16]
- 111483131: probable protein phosphatase 2C 51 [K14497; EC 3.1.3.16]
- 111492118: probable protein phosphatase 2C 53 [K14497; EC 3.1.3.16]
- 111496134: plasma membrane ATPase 4-like [K01535; EC 7.1.2.1]
- 111495316: ATPase 11, plasma membrane-type-like [K01535; EC 7.1.2.1]
- 111470854: ATPase 11, plasma membrane-type-like [K01535; EC 7.1.2.1]
- 111485364: ATPase 8, plasma membrane-type [K01535; EC 7.1.2.1]
- 111491838: plasma membrane ATPase 4 [K01535; EC 7.1.2.1]
- 111487087: ATPase 11, plasma membrane-type-like [K01535; EC 7.1.2.1]
- 111493341: ATPase 9, plasma membrane-type-like [K01535; EC 7.1.2.1]
- 111472769: plasma membrane ATPase 4-like [K01535; EC 7.1.2.1]
- 111490248: ATPase 11, plasma membrane-type [K01535; EC 7.1.2.1]
- 111481068: plasma membrane ATPase 4-like isoform X1 [K01535; EC 7.1.2.1]
- 111479586: plasma membrane ATPase 4-like isoform X1 [K01535; EC 7.1.2.1]
- 111468582: plasma membrane ATPase 4 [K01535; EC 7.1.2.1]
- 111485609: ATPase 11, plasma membrane-type-like [K01535; EC 7.1.2.1]
- 111489473: histidine kinase 4-like [K14489; EC 2.7.13.3]
- 111483572: histidine kinase 2-like isoform X1 [K14489; EC 2.7.13.3]
- 111487862: histidine kinase 4-like [K14489; EC 2.7.13.3]
- 111469741: histidine kinase 2-like [K14489; EC 2.7.13.3]
- 111487994: histidine kinase 3-like isoform X1 [K14489; EC 2.7.13.3]
